Thiamine diphosphate biosynthesis in Agitococcus lubricus

Class: Cofactor biosynthesis. Proteins placed by automatic annotation (unreviewed entries).

Sub-pathway: thiamine phosphate from 4-amino-2-methyl-5-diphosphomethylpyrimidine and 4-methyl-5-(2-phosphoethyl)-thiazole
Step 1 of 1: thiamine phosphate synthase (EC 2.5.1.3). Genes: thiE (C8N29_11242, A0A2T5IWT3)
  4-methyl-5-(2-phosphooxyethyl)-thiazole + 4-amino-2-methyl-5-(diphosphooxymethyl)pyrimidine + H(+) = thiamine phosphate + diphosphate [RHEA:22328]
  2-[(2R,5Z)-2-carboxy-4-methylthiazol-5(2H)-ylidene]ethyl phosphate + 4-amino-2-methyl-5-(diphosphooxymethyl)pyrimidine + 2 H(+) = thiamine phosphate + CO2 + diphosphate [RHEA:47844]
  2-(2-carboxy-4-methylthiazol-5-yl)ethyl phosphate + 4-amino-2-methyl-5-(diphosphooxymethyl)pyrimidine + 2 H(+) = thiamine phosphate + CO2 + diphosphate [RHEA:47848]

Sub-pathway: thiamine diphosphate from thiamine phosphate
Step 1 of 1: thiamine-phosphate kinase (EC 2.7.4.16). Genes: thiL (C8N29_11834, A0A2T5IUH4)
  thiamine phosphate + ATP = thiamine diphosphate + ADP [RHEA:15913]

Not placed at a step:
Member: phosphomethylpyrimidine synthase (EC 4.1.99.17). Genes: thiC (C8N29_10438, A0A2T5J0T7)
  5-amino-1-(5-phospho-beta-D-ribosyl)imidazole + S-adenosyl-L-methionine = 4-amino-2-methyl-5-(phosphooxymethyl)pyrimidine + CO + 5'-deoxyadenosine + formate + L-methionine + 3 H(+) [RHEA:24840]
Member: thiazole synthase (EC 2.8.1.10). Genes: thiG (C8N29_107133, A0A2T5IZG4)
  [ThiS sulfur-carrier protein]-C-terminal-Gly-aminoethanethioate + 2-iminoacetate + 1-deoxy-D-xylulose 5-phosphate = [ThiS sulfur-carrier protein]-C-terminal Gly-Gly + 2-[(2R,5Z)-2-carboxy-4-methylthiazol-5(2H)-ylidene]ethyl phosphate + 2 H2O + H(+) [RHEA:26297]
Other members. Genes: C8N29_11243 (A0A2T5IWU5), C8N29_10274 (A0A2T5J2D7)
